One subsystem of sjapgem S.japonica carotenoid curated, a genome-scale metabolic model of Saccharina japonica: 3 reactions and 9 genes.

reaction | equation | compartment | EC | gene rule | PMID
3-demethylubiquinone-9 3-O-methyltransferase | S-adenosyl-L-methionine + 3-demethylubiquinol-9 -> H+ + ubiquinol-9 + S-adenosyl-L-homocysteine | cytosol | - | (SJ13007) or (SJ16864) | -
RXN-9240 | S-adenosyl-L-methionine + 3-(all-trans-nonaprenyl)benzene-1,2-diol -> H+ + 2-methoxy-6-(all-trans-nonaprenyl)phenol + S-adenosyl-L-homocysteine | cytosol | - | (SJ13007) or (SJ16864) | -
RXN-9242 | 2-methoxy-6-all trans-nonaprenyl-1,4-benzoquinol + S-adenosyl-L-methionine -> 6-methoxy-3-methyl-2-all-trans-nonaprenyl-1,4-benzoquinol + H+ + S-adenosyl-L-homocysteine | cytosol | - | (SJ20751) or (SJ02842) or (SJ07072) or (SJ11757) or (SJ00609) or (SJ02693) or (SJ11297) | -

Subsystem: ubiquinol-9 biosynthesis (prokaryotic)